Solute transport > carrier-mediated transport > IT superfamily > putative silicon efflux transporter (LSI2)
Arabidopsis thaliana, MapMan bin assignment (PLAZA 5.0)

Identifier: 24.2.7.2
Parent bin: Solute transport > carrier-mediated transport > IT superfamily

Genes assigned to this bin (1):
- AT1G02260 (Divalent ion symporter)
